Organism: Lentilactobacillus farraginis DSM 18382 = JCM 14108. Proteins placed by automatic annotation (unreviewed entries).

Sub-pathway: L-homoserine from L-aspartate
Step 1 of 3: aspartate kinase (EC 2.7.2.4). Genes: FD41_GL001692 (X0P9N9), FD41_GL002641 (A0A0R1VZU8)
  L-aspartate + ATP = 4-phospho-L-aspartate + ADP [RHEA:23776]
Step 2 of 3: aspartate-semialdehyde dehydrogenase (EC 1.2.1.11). Genes: asd (FD41_GL001685, X0QAI4)
  L-aspartate 4-semialdehyde + phosphate + NADP(+) = 4-phospho-L-aspartate + NADPH + H(+) [RHEA:24284]
Step 3 of 3: homoserine dehydrogenase (EC 1.1.1.3). Genes: FD41_GL002642 (X0PJR3)
  L-homoserine + NADP(+) = L-aspartate 4-semialdehyde + NADPH + H(+) [RHEA:15761]

Sub-pathway: L-methionine from L-homocysteine (MetE route)
Step 1 of 1: 5-methyltetrahydropteroyltriglutamate--homocysteine S-methyltransferase (EC 2.1.1.14). Genes: metE (FD41_GL002846, X0QE77)
  5-methyltetrahydropteroyltri-L-glutamate + L-homocysteine = tetrahydropteroyltri-L-glutamate + L-methionine [RHEA:21196]

Sub-pathway: O-acetyl-L-homoserine from L-homoserine
Step 1 of 1: homoserine O-acetyltransferase (EC 2.3.1.31). Genes: metAA (FD41_GL001035, A0A0R1VEB9)
  L-homoserine + acetyl-CoA = O-acetyl-L-homoserine + CoA [RHEA:13701]

Pathway: L-methionine biosynthesis via de novo pathway (amino-acid biosynthesis) in Lentilactobacillus farraginis DSM 18382 = JCM 14108.
